Ethylene mediated signaling

Organism: Zoysia japonica
Source: Plant Reactome R-ZJA-5225756; GO: ethylene-activated signaling pathway (GO:0009873)

Inferred computationally, by protein orthology, from the curated rice pathway; names of forms and residue numbers follow that pathway's proteins.

Part of: Ethylene biosynthesis and signaling

Steps:

Reaction 1: Transcription of OsETR2
Outputs: Zjn_sc00116.1.g00260.1.cf.mkhc
Compartment: nucleoplasm
Positive regulators: Homologues of OsERF1
Where:
  Homologues of OsERF1 = any of Zjn_sc00056.1.g04020.1.am.mk, Zjn_sc00007.1.g10470.1.am.mk, Zjn_sc00004.1.g06320.1.am.mk

Members (4): Zjn_sc00004.1.g06320.1.am.mk, Zjn_sc00007.1.g10470.1.am.mk, Zjn_sc00056.1.g04020.1.am.mk, Zjn_sc00116.1.g00260.1.cf.mkhc